Heme biosynthesis in Eubacterium minutum ATCC 700079

Genome GCA_003433295.1 (Clostridia); 3 of 14 orthologous groups present.

- GlnS, Glutamyl-tRNA synthetase (COG0008; EC 6.1.1.17): AXF21_02375 (ASS41844.1, 587 aa)
- HemN, Coproporphyrinogen III oxidase, SAM-dependent (COG0635; EC 1.3.98.3): AXF21_01300 (ASS40693.1, 454 aa), AXF21_06240 (ASS41508.1, 420 aa)
- FldA, Protoporphyrinogen IX dehydrogenase (menaquionone) (COG0716; EC 1.3.5.3): AXF21_00610 (ASS41811.1, 272 aa), AXF21_04980 (ASS41295.1, 144 aa), AXF21_05990 (ASS41469.1, 160 aa)
Not found in this genome: HemA (COG0373), HemL (COG0001), HemB (COG0113), HemC (COG0181), HemD (COG1587), HemE (COG0407), HemF (COG0408), HemY (COG1232), HemJ (COG1981), HemH (COG0276), CysG2 (COG1648)
